Organism: Adhaeribacter radiodurans KUDC8001, genome GCF_014075995.1 (Bacteroidota); 10 of 11 orthologous groups of one pathway present.

- IlvA, Threonine deaminase (COG1171; EC 4.3.1.19): HUW48_RS22680 (WP_182416489.1, 425 aa)
- IlvB, Acetolactate synthase large subunit (COG0028; EC 2.2.1.6): HUW48_RS08325 (WP_182415240.1, 596 aa), HUW48_RS13350 (WP_182416142.1, 602 aa), HUW48_RS22695 (WP_182413103.1, 581 aa)
- IlvH, Acetolactate synthase small subunit (COG0440; EC 2.2.1.6): HUW48_RS22690 (WP_182413102.1, 187 aa)
- IlvC, Ketol-acid reductoisomerase (COG0059; EC 1.1.1.86): HUW48_RS22685 (WP_182413101.1, 348 aa)
- IlvD, Dihydroxyacid dehydratase (COG0129; EC 4.2.1.9): HUW48_RS16215 (WP_182411946.1, 571 aa), HUW48_RS22700 (WP_182413104.1, 567 aa)
- LeuA, Isopropylmalate synthase (COG0119; EC 2.3.3.13): HUW48_RS16045 (WP_182411917.1, 282 aa), HUW48_RS22720 (WP_182413108.1, 394 aa)
- LeuC, 3-isopropylmalate dehydratase large subunit (COG0065; EC 4.2.1.33): HUW48_RS22725 (WP_182413109.1, 470 aa)
- LeuD, 3-isopropylmalate dehydratase small subunit (COG0066; EC 4.2.1.33): HUW48_RS22730 (WP_182413110.1, 208 aa)
- IlvE, Branched-chain amino acid aminotransferase (COG0115; EC 2.6.1.42): HUW48_RS01110 (WP_182413919.1, 285 aa), HUW48_RS11535 (WP_182415813.1, 300 aa), HUW48_RS12110 (WP_182415914.1, 274 aa), HUW48_RS19585 (WP_182412549.1, 354 aa)
- AspB, Alanine aminotransferase (COG0436; EC 2.6.1.2): HUW48_RS10830 (WP_182415681.1, 369 aa), HUW48_RS13005 (WP_182416371.1, 402 aa), HUW48_RS17975 (WP_182412252.1, 391 aa), HUW48_RS22340 (WP_182413039.1, 380 aa), HUW48_RS25145 (WP_182413546.1, 407 aa)
Not found in this genome: TyrB (COG1448)

Pathway or system: Isoleucine, leucine, valine biosynthesis.
